A KEGG organism pathway
Organism: Litorilituus sediminis (Prokaryotes > Bacteria > other Gammaproteobacteria > Litorilituus)
Derived from the reference map by orthology, which does not show that the pathway is active here.

## Reaction sequence 1
1) L-Leucine <=> 4-Methyl-2-oxopentanoate. L-Leucine + 2-Oxoglutarate <=> 4-Methyl-2-oxopentanoate + L-Glutamate (R01090, EC 2.6.1.42). Catalysed by branched-chain amino acid aminotransferase: EMK97_10440.
2) 4-Methyl-2-oxopentanoate + Enzyme N6-(lipoyl)lysine => [Dihydrolipoyllysine-residue (2-methylpropanoyl)transferase] S-(3-methylbutanoyl)dihydrolipoyllysine. 4-Methyl-2-oxopentanoate + Thiamin diphosphate <=> 3-Methyl-1-hydroxybutyl-ThPP + CO2 (R07601, EC 1.2.4.4). Catalysed by 2-oxoisovalerate dehydrogenase E1 component subunit alpha: EMK97_04985; 2-oxoisovalerate dehydrogenase E1 component subunit beta: EMK97_04980. Then: 3-Methyl-1-hydroxybutyl-ThPP + Enzyme N6-(lipoyl)lysine <=> [Dihydrolipoyllysine-residue (2-methylpropanoyl)transferase] S-(3-methylbutanoyl)dihydrolipoyllysine + Thiamin diphosphate (R07602, EC 1.2.4.4). Catalysed by 2-oxoisovalerate dehydrogenase E1 component subunit alpha: EMK97_04985; 2-oxoisovalerate dehydrogenase E1 component subunit beta: EMK97_04980.
3) [Dihydrolipoyllysine-residue (2-methylpropanoyl)transferase] S-(3-methylbutanoyl)dihydrolipoyllysine => 3-Methylbutanoyl-CoA + Enzyme N6-(dihydrolipoyl)lysine. 3-Methylbutanoyl-CoA + Enzyme N6-(dihydrolipoyl)lysine <=> CoA + [Dihydrolipoyllysine-residue (2-methylpropanoyl)transferase] S-(3-methylbutanoyl)dihydrolipoyllysine (R04097, EC 2.3.1.168). Catalysed by 2-oxoisovalerate dehydrogenase E2 component (dihydrolipoyl transacylase): EMK97_04975.
4) Enzyme N6-(dihydrolipoyl)lysine => Enzyme N6-(lipoyl)lysine. Enzyme N6-(dihydrolipoyl)lysine + NAD+ <=> Enzyme N6-(lipoyl)lysine + NADH + H+ (R07618, EC 1.8.1.4). Catalysed by dihydrolipoyl dehydrogenase: lpdA (EMK97_10230).
5) From the product of step 3: 3-Methylbutanoyl-CoA => 3-Methylcrotonyl-CoA. 3-Methylbutanoyl-CoA + FAD <=> 3-Methylcrotonyl-CoA + FADH2 (R04095, EC 1.3.8.4). Catalysed by isovaleryl-CoA dehydrogenase: EMK97_18795.
6) 3-Methylcrotonyl-CoA => 3-Methylglutaconyl-CoA. ATP + 3-Methylcrotonyl-CoA + HCO3- <=> ADP + Orthophosphate + 3-Methylglutaconyl-CoA (R04138, EC 6.4.1.4). Catalysed by 3-methylcrotonyl-CoA carboxylase alpha subunit: EMK97_18780; 3-methylcrotonyl-CoA carboxylase beta subunit: EMK97_18790.
7) 3-Methylglutaconyl-CoA <=> (S)-3-Hydroxy-3-methylglutaryl-CoA. (S)-3-Hydroxy-3-methylglutaryl-CoA <=> 3-Methylglutaconyl-CoA + H2O (R02085, EC 4.2.1.18). Catalysed by methylglutaconyl-CoA hydratase: EMK97_18785.
8) (S)-3-Hydroxy-3-methylglutaryl-CoA => Acetoacetate. (S)-3-Hydroxy-3-methylglutaryl-CoA <=> Acetyl-CoA + Acetoacetate (R01360, EC 4.1.3.4). Catalysed by hydroxymethylglutaryl-CoA lyase: EMK97_18775.

## Further reactions
* L-Leucine <=> 4-Methyl-2-oxopentanoate. L-Leucine + H2O + NAD+ <=> 4-Methyl-2-oxopentanoate + Ammonia + NADH + H+ (R01088, EC 1.4.1.9). Catalysed by leucine dehydrogenase: EMK97_00915.
* 3-Methyl-2-oxobutanoic acid + Thiamin diphosphate => 2-Methyl-1-hydroxypropyl-ThPP. 3-Methyl-2-oxobutanoic acid + Thiamin diphosphate <=> 2-Methyl-1-hydroxypropyl-ThPP + CO2 (R07599, EC 1.2.4.4). Catalysed by 2-oxoisovalerate dehydrogenase E1 component subunit alpha: EMK97_04985; 2-oxoisovalerate dehydrogenase E1 component subunit beta: EMK97_04980.
* 2-Methyl-1-hydroxypropyl-ThPP + Enzyme N6-(lipoyl)lysine <=> [Dihydrolipoyllysine-residue (2-methylpropanoyl)transferase] S-(2-methylpropanoyl)dihydrolipoyllysine + Thiamin diphosphate (R07600, EC 1.2.4.4). Catalysed by 2-oxoisovalerate dehydrogenase E1 component subunit alpha: EMK97_04985; 2-oxoisovalerate dehydrogenase E1 component subunit beta: EMK97_04980.
* (S)-3-Methyl-2-oxopentanoic acid + Thiamin diphosphate => 2-Methyl-1-hydroxybutyl-ThPP. (S)-3-Methyl-2-oxopentanoic acid + Thiamin diphosphate <=> 2-Methyl-1-hydroxybutyl-ThPP + CO2 (R07603, EC 1.2.4.4). Catalysed by 2-oxoisovalerate dehydrogenase E1 component subunit alpha: EMK97_04985; 2-oxoisovalerate dehydrogenase E1 component subunit beta: EMK97_04980.
* Enzyme N6-(lipoyl)lysine + 2-Methyl-1-hydroxybutyl-ThPP => [Dihydrolipoyllysine-residue (2-methylpropanoyl)transferase] S-(2-methylbutanoyl)dihydrolipoyllysine + Thiamin diphosphate. 2-Methyl-1-hydroxybutyl-ThPP + Enzyme N6-(lipoyl)lysine <=> [Dihydrolipoyllysine-residue (2-methylpropanoyl)transferase] S-(2-methylbutanoyl)dihydrolipoyllysine + Thiamin diphosphate (R07604, EC 1.2.4.4). Catalysed by 2-oxoisovalerate dehydrogenase E1 component subunit alpha: EMK97_04985; 2-oxoisovalerate dehydrogenase E1 component subunit beta: EMK97_04980.
* [Dihydrolipoyllysine-residue (2-methylpropanoyl)transferase] S-(2-methylbutanoyl)dihydrolipoyllysine => (S)-2-Methylbutanoyl-CoA + Enzyme N6-(dihydrolipoyl)lysine. (S)-2-Methylbutanoyl-CoA + Enzyme N6-(dihydrolipoyl)lysine <=> CoA + [Dihydrolipoyllysine-residue (2-methylpropanoyl)transferase] S-(2-methylbutanoyl)dihydrolipoyllysine (R03174, EC 2.3.1.168). Catalysed by 2-oxoisovalerate dehydrogenase E2 component (dihydrolipoyl transacylase): EMK97_04975.
* 2-Methylbut-2-enoyl-CoA => (2S,3S)-3-Hydroxy-2-methylbutanoyl-CoA. (2S,3S)-3-Hydroxy-2-methylbutanoyl-CoA <=> 2-Methylbut-2-enoyl-CoA + H2O (R04204, EC 4.2.1.17). Catalysed by 3-hydroxyacyl-CoA dehydrogenase / enoyl-CoA hydratase / 3-hydroxybutyryl-CoA epimerase: fadJ (EMK97_04405); 3-hydroxyacyl-CoA dehydrogenase / enoyl-CoA hydratase / 3-hydroxybutyryl-CoA epimerase / enoyl-CoA isomerase: fadB (EMK97_09550).
* (2S,3S)-3-Hydroxy-2-methylbutanoyl-CoA <=> 2-Methylacetoacetyl-CoA. (2S,3S)-3-Hydroxy-2-methylbutanoyl-CoA + NAD+ <=> 2-Methylacetoacetyl-CoA + NADH + H+ (R04203, EC 1.1.1.35). Catalysed by 3-hydroxyacyl-CoA dehydrogenase / enoyl-CoA hydratase / 3-hydroxybutyryl-CoA epimerase: fadJ; 3-hydroxyacyl-CoA dehydrogenase / enoyl-CoA hydratase / 3-hydroxybutyryl-CoA epimerase / enoyl-CoA isomerase: fadB.
* 2-Methylacetoacetyl-CoA => Propanoyl-CoA + Acetyl-CoA. Propanoyl-CoA + Acetyl-CoA <=> CoA + 2-Methylacetoacetyl-CoA (R00927, EC 2.3.1.16). Catalysed by acetyl-CoA acyltransferase: fadI (EMK97_04410), fadA (EMK97_09545).
* Acetyl-CoA <=> Acetoacetyl-CoA. 2 Acetyl-CoA <=> CoA + Acetoacetyl-CoA (R00238, EC 2.3.1.16, 2.3.1.9). Catalysed by acetyl-CoA C-acetyltransferase: EMK97_18805; acetyl-CoA acyltransferase: fadI, fadA.
* [Dihydrolipoyllysine-residue (2-methylpropanoyl)transferase] S-(2-methylpropanoyl)dihydrolipoyllysine => 2-Methylpropanoyl-CoA + Enzyme N6-(dihydrolipoyl)lysine. 2-Methylpropanoyl-CoA + Enzyme N6-(dihydrolipoyl)lysine <=> CoA + [Dihydrolipoyllysine-residue (2-methylpropanoyl)transferase] S-(2-methylpropanoyl)dihydrolipoyllysine (R02662, EC 2.3.1.168). Catalysed by 2-oxoisovalerate dehydrogenase E2 component (dihydrolipoyl transacylase): EMK97_04975.
* 2-Methylprop-2-enoyl-CoA => (S)-3-Hydroxyisobutyryl-CoA. 2-Methylprop-2-enoyl-CoA + H2O <=> (S)-3-Hydroxyisobutyryl-CoA (R04224, EC 4.2.1.17). Catalysed by 3-hydroxyacyl-CoA dehydrogenase / enoyl-CoA hydratase / 3-hydroxybutyryl-CoA epimerase: fadJ; 3-hydroxyacyl-CoA dehydrogenase / enoyl-CoA hydratase / 3-hydroxybutyryl-CoA epimerase / enoyl-CoA isomerase: fadB.
* (S)-3-Hydroxyisobutyrate <=> (S)-Methylmalonate semialdehyde. (S)-3-Hydroxyisobutyrate + NAD+ <=> (S)-Methylmalonate semialdehyde + NADH + H+ (R05066, EC 1.1.1.31). Catalysed by 3-hydroxyisobutyrate dehydrogenase: mmsB (EMK97_18825).
* 3-Methylcrotonyl-CoA <=> 3-Hydroxyisovaleryl-CoA. 3-Hydroxyisovaleryl-CoA <=> 3-Methylcrotonyl-CoA + H2O (R04137, EC 4.2.1.17). Catalysed by 3-hydroxyacyl-CoA dehydrogenase / enoyl-CoA hydratase / 3-hydroxybutyryl-CoA epimerase: fadJ; 3-hydroxyacyl-CoA dehydrogenase / enoyl-CoA hydratase / 3-hydroxybutyryl-CoA epimerase / enoyl-CoA isomerase: fadB.
* Acetoacetate <=> Acetoacetyl-CoA. Succinyl-CoA + Acetoacetate <=> Succinate + Acetoacetyl-CoA (R00410, EC 2.8.3.5). Catalysed by 3-oxoacid CoA-transferase subunit A: EMK97_18770; 3-oxoacid CoA-transferase subunit B: EMK97_18765.
* L-Valine <=> 3-Methyl-2-oxobutanoic acid. L-Valine + 2-Oxoglutarate <=> 3-Methyl-2-oxobutanoic acid + L-Glutamate (R01214, EC 2.6.1.42). Catalysed by branched-chain amino acid aminotransferase: EMK97_10440.
* L-Valine <=> 3-Methyl-2-oxobutanoic acid. L-Valine + H2O + NAD+ <=> 3-Methyl-2-oxobutanoic acid + Ammonia + NADH + H+ (R01434, EC 1.4.1.9). Catalysed by leucine dehydrogenase: EMK97_00915.
* 2-Methyl-3-oxopropanoate => Propanoyl-CoA. 2-Methyl-3-oxopropanoate + CoA + NAD+ <=> Propanoyl-CoA + CO2 + NADH + H+ (R00922, EC 1.2.1.27). Catalysed by malonate-semialdehyde dehydrogenase (acetylating) / methylmalonate-semialdehyde dehydrogenase: EMK97_05250.
* L-Isoleucine <=> (S)-3-Methyl-2-oxopentanoic acid. L-Isoleucine + 2-Oxoglutarate <=> (S)-3-Methyl-2-oxopentanoic acid + L-Glutamate (R02199, EC 2.6.1.42). Catalysed by branched-chain amino acid aminotransferase: EMK97_10440.

## Compounds on the reference map, across all species
Acetyl-CoA; Thiamin diphosphate; Succinyl-CoA; Propanoyl-CoA; L-Leucine; 3-Methyl-2-oxobutanoic acid; Acetoacetate; L-Valine; 4-Methyl-2-oxopentanoate; Acetoacetyl-CoA; 2-Methyl-3-oxopropanoate; (S)-3-Hydroxy-3-methylglutaryl-CoA; L-Isoleucine; 2-Methylpropanoyl-CoA; (S)-3-Methyl-2-oxopentanoic acid; (S)-Methylmalonyl-CoA; (R)-3-Amino-2-methylpropanoate; (R)-Methylmalonyl-CoA; Methylmalonate; 3-Methylbutanoyl-CoA; 3-Methylcrotonyl-CoA; 3-Methylglutaconyl-CoA; L-3-Aminoisobutanoate; 2-Methylacetoacetyl-CoA; 2-Methylbut-2-enoyl-CoA; 2-Methylprop-2-enoyl-CoA; (2S,3S)-3-Hydroxy-2-methylbutanoyl-CoA; Branched chain fatty acid; 3-Hydroxyisovaleryl-CoA; (S)-3-Hydroxyisobutyryl-CoA; (S)-3-Hydroxyisobutyrate; (S)-Methylmalonate semialdehyde; Enzyme N6-(lipoyl)lysine; Enzyme N6-(dihydrolipoyl)lysine; 3-Methyl-1-hydroxybutyl-ThPP; [Dihydrolipoyllysine-residue (2-methylpropanoyl)transferase] S-(3-methylbutanoyl)dihydrolipoyllysine; 2-Methyl-1-hydroxypropyl-ThPP; [Dihydrolipoyllysine-residue (2-methylpropanoyl)transferase] S-(2-methylpropanoyl)dihydrolipoyllysine; 2-Methyl-1-hydroxybutyl-ThPP; [Dihydrolipoyllysine-residue (2-methylpropanoyl)transferase] S-(2-methylbutanoyl)dihydrolipoyllysine; (S)-2-Methylbutanoyl-CoA; 3-Hydroxyisovalerate

Name of this pathway: Valine, leucine and isoleucine degradation - Litorilituus sediminis
KEGG pathway lsd00280
Class: Metabolism > Amino acid metabolism

## Modules complete in this genome
* Leucine degradation, leucine => acetoacetate + acetyl-CoA (M00036)

## Related pathways
* Citrate cycle (TCA cycle); Pyrimidine metabolism; Valine, leucine and isoleucine biosynthesis; Propanoate metabolism; Terpenoid backbone biosynthesis
